Organism: Solanum lycopersicum
Source: MapMan bin assignment (MapMan store resource 539)

Subcomplex (3):
LOC101253591, LOC101255831, LOC101262030

NSE1-NSE3-NSE4 subcomplex (6):
- Solyc04g025510
- Solyc01g006460
- Solyc10g018870
- LOC101263499 (non-structural maintenance of chromosomes element 4 homolog A-like)
- LOC101251938 (non-structural maintenance of chromosomes element 4 homolog A)
- LOC101257695 (uncharacterized LOC101257695)

NSE5-NSE6 subcomplex (2):
LOC101261194, LOC101244924

MapMan bin: DNA damage response > homologous recombination repair (HR) > Smc5-Smc6 complex
Identifier: 14.3.4
Parent bin: DNA damage response > homologous recombination repair (HR)
Child terms with annotated genes: DNA damage response > homologous recombination repair (HR) > Smc5-Smc6 complex > NSE2-SMC5-SMC6 subcomplex (3); DNA damage response > homologous recombination repair (HR) > Smc5-Smc6 complex > NSE1-NSE3-NSE4 subcomplex (6); DNA damage response > homologous recombination repair (HR) > Smc5-Smc6 complex > NSE5-NSE6 subcomplex (2)
